# Exopolysaccharide biosynthesis - Caulobacter flavus
KEGG pathway cfh00543
Organism: Caulobacter flavus (Prokaryotes > Bacteria > Alphaproteobacteria > Caulobacter)
The steps and any description are KEGG's general ones. This genome's genes are matched to them by orthology.
Class: Metabolism > Glycan biosynthesis and metabolism

Genes
C1707_04670: exopolysaccharide biosynthesis protein [K03606; EC 2.7.8.31]
C1707_15005: UDP-phosphate glucose phosphotransferase [K20997]
cysE (C1707_01735): serine O-acetyltransferase [K00640; EC 2.3.1.30]
C1707_25420: glucuronosyltransferase [K25903]
C1707_25415: glucuronosyltransferase [K25904]
C1707_25380: glycosyl transferase family A [K25905]
C1707_25410: glycosyl transferase [K25906; EC 2.4.1.-]
C1707_25385: glycosyl transferase [K25907]
C1707_25395: glycosyl transferase [K25908]
C1707_25405: acetyltransferase [K25912]
